Organism: Gluconacetobacter aggeris. Proteins placed by automatic annotation (unreviewed entries).

Sub-pathway: (S)-allantoin from urate
Step 3 of 3: 2-oxo-4-hydroxy-4-carboxy-5-ureidoimidazoline decarboxylase (EC 4.1.1.97). Genes: uraD (HLH36_08910, A0A7W4IT45)
  5-hydroxy-2-oxo-4-ureido-2,5-dihydro-1H-imidazole-5-carboxylate + H(+) = (S)-allantoin + CO2 [RHEA:26301]

Pathway: urate degradation (purine metabolism) in Gluconacetobacter aggeris.
